Tricarboxylic acid cycle in Bipolaris maydis ATCC 48331

Class: Carbohydrate metabolism. Proteins placed by automatic annotation (unreviewed entries).

Sub-pathway: succinate from succinyl-CoA (ligase route)
Step 1 of 1: succinate--CoA ligase (ADP-forming) (EC 6.2.1.5). Genes: COCC4DRAFT_154154 (N4WXP9), COCC4DRAFT_162878 (N4X978)
  succinate + ATP + CoA = succinyl-CoA + ADP + phosphate [RHEA:17661]

Sub-pathway: fumarate from succinate (eukaryal route)
Step 1 of 1: succinate dehydrogenase (EC 1.3.5.1). Genes: COCC4DRAFT_60170 (N4X2H8), COCC4DRAFT_163571 (N4X7B8), COCC4DRAFT_123729 (N4XXJ8)
  a quinone + succinate = fumarate + a quinol [RHEA:40523]

Not placed at a step:
Other members. Genes: COCC4DRAFT_77036 (N4WR94)
